Target: Baz2a
Organism: Mus musculus (translated from human by orthology)
Identifier: Q91YE5
Protein name: Bromodomain adjacent to zinc finger domain protein 2A

Regulation collected from pathway and interaction resources:
Phosphorylation at Ser1174 by Cdk2 [HPRD, PhosphoSite]